# Cytoskeleton organisation > nuclear dynamics > nuclear shape determination > regulatory factor (SUN3/4/5)

Organism: Panicum hallii
Source: MapMan bin assignment (PLAZA 5.0)

Genes assigned to this bin (2):
- Pahal.5G071500
- Pahal.5G256100

Identifier: 20.4.3.4
Parent bin: Cytoskeleton organisation > nuclear dynamics > nuclear shape determination
